# Solute transport > primary active transport > P-type ATPase superfamily > P4 family > phospholipid flippase complex > ALA P4-type ATPase component

Organism: Arabidopsis thaliana
Source: MapMan bin assignment (Mercator4 X4, Ensembl Plants 39)

Genes assigned to this bin (10):
- ACA.l (autoinhibited Ca2+/ATPase II)
- ALA2 (aminophospholipid ATPase 2)
- AT1G17500 (ATPase E1-E2 type family protein / haloacid dehalogenase-like hydrolase family protein)
- AT1G26130 (ATPase E1-E2 type family protein / haloacid dehalogenase-like hydrolase family protein)
- AT1G54280 (ATPase E1-E2 type family protein / haloacid dehalogenase-like hydrolase family protein)
- AT1G68710 (ATPase E1-E2 type family protein / haloacid dehalogenase-like hydrolase family protein)
- AT1G72700 (ATPase E1-E2 type family protein / haloacid dehalogenase-like hydrolase family protein)
- AT3G13900 (ATPase E1-E2 type family protein / haloacid dehalogenase-like hydrolase family protein)
- AT3G25610 (ATPase E1-E2 type family protein / haloacid dehalogenase-like hydrolase family protein)
- AT3G27870 (ATPase E1-E2 type family protein / haloacid dehalogenase-like hydrolase family protein)

Identifier: 24.1.2.4.1.1
Parent bin: Solute transport > primary active transport > P-type ATPase superfamily > P4 family > phospholipid flippase complex
